Lipoprotein biosynthesis (diacylglyceryl transfer) in Ancylomarina salipaludis

Class: Protein modification. Proteins placed by automatic annotation (unreviewed entries).

Member: phosphatidylglycerol--prolipoprotein diacylglyceryl transferase (EC 2.5.1.145). Genes: lgt (EO244_07480, A0A4Q1JNJ4)
  L-cysteinyl-[prolipoprotein] + a 1,2-diacyl-sn-glycero-3-phospho-(1'-sn-glycerol) = an S-1,2-diacyl-sn-glyceryl-L-cysteinyl-[prolipoprotein] + sn-glycerol 1-phosphate + H(+) [RHEA:56712]
